Pathway: ABC transporters - Leuconostoc suionicum
KEGG pathway lsu02010
Organism: Leuconostoc suionicum (Prokaryotes > Bacteria > Bacilli > Leuconostoc)
Projected from a reference pathway through KEGG orthologs, so not all of it need apply to this organism.
Class: Environmental Information Processing > Membrane transport

Interactions and regulation (reference wiring, genes placed by orthology):
- Key: -> activation, -| inhibition, => induced expression, =| repressed expression, --- binding, -+- dissociation, ..> indirect effect, -/- lost interaction, ... state change.
- Orthophosphate is linked to the complex of A6B45_02870 [pstB]/A6B45_02875 [pstB] + A6B45_02865 [pstA] + A6B45_02860 [pstC] + A6B45_02845 [pstS]/A6B45_02855 [pstS] (relation type not given)
- L-Glutamine is linked to the complex of A6B45_02120 [glnQ] + A6B45_02115 [glnH]/A6B45_02125 [glnH] (relation type not given)
- Orthophosphoric monoester is linked to the complex of A6B45_08980 [phnC] + A6B45_08970 [phnE]/A6B45_08975 [phnE] + A6B45_08985 [phnD] (relation type not given)
- Teichoic acid is linked to A6B45_04655 [tagG] (relation type not given)
- Alkanesulfonate is linked to the complex of A6B45_05485 [ssuB] + A6B45_05490 [ssuC] + A6B45_05480 [ssuA] (relation type not given)
- L-Aspartate/L-Glutamate/L-Glutamine is linked to the complex of A6B45_09335 [peb1A] + A6B45_09325 [peb1B]/A6B45_09330 [peb1B] + A6B45_09340 [peb1C] (relation type not given)
- Spermidine/Putrescine is linked to the complex of A6B45_00840 [potA] + A6B45_00845 [potB] + A6B45_00850 [potC] + A6B45_00855 [potD] (relation type not given)
- L-Cystine is linked to glnQ (relation type not given)
- L-Cystine is linked to the complex of A6B45_00585 [tcyN]/A6B45_01790 [tcyN] + A6B45_00580 [tcyM]/A6B45_01785 [tcyM] + A6B45_00575 [tcyL]/A6B45_01775 [tcyL] + A6B45_00570 [tcyK]/A6B45_01780 [tcyK] (relation type not given)
- L-Arginine/L-Lysine/L-Histidine is linked to the complex of A6B45_03170 [artQ] + glnQ (relation type not given)
- Maltose/Maltodextrin is linked to A6B45_05515 [msmX] (relation type not given)
- Betaine/Choline/L-Proline is linked to the complex of A6B45_01720 [proV] + A6B45_01725 [proW] (relation type not given)
- Galactose oligosaccharide/Cyclomaltodextrin/Maltodextrin is linked to A6B45_05515 [msmX] (relation type not given)
- L-Valine/L-Leucine/L-Isoleucine is linked to the complex of A6B45_02340 [livF] + A6B45_02335 [livG] + A6B45_02330 [livM] + A6B45_02325 [livH] + A6B45_02320 [livK] (relation type not given)
- Bacitracin is linked to the complex of A6B45_04050 [braD] + A6B45_04055 [braE] (relation type not given)
- Melibiose/Raffinose/Isomaltotriose is linked to A6B45_05515 [msmX] (relation type not given)
- Mannitol/D-Sorbitol is linked to A6B45_05515 [msmX] (relation type not given)
- D-Methionine is linked to the complex of A6B45_02065 [metN] + A6B45_02060 [metI] + A6B45_00500 [metQ]/A6B45_02075 [metQ]/A6B45_02080 [metQ] (relation type not given)
- Sucrose/Maltose/alpha,alpha-Trehalose is linked to A6B45_05515 [msmX] (relation type not given)
- Oligopeptide is linked to the complex of A6B45_09300 [oppF] + A6B45_09305 [oppD] + A6B45_09310 [oppC] + A6B45_09315 [oppB] + A6B45_01650 [oppA] group (A6B45_01650 [oppA], A6B45_08895 [oppA], A6B45_09320 [oppA], A6B45_08630 [oppA]) (relation type not given)
- Cellobiose is linked to A6B45_05515 [msmX] (relation type not given)
- alpha-1,5-L-Arabinobiose/alpha-1,5-L-Arabinotriose/alpha-1,5-L-Arabinotetraose is linked to A6B45_05515 [msmX] (relation type not given)
- Chitobiose is linked to A6B45_05515 [msmX] (relation type not given)
- Manganese is linked to the complex of A6B45_04555 [mntA] + A6B45_04560 [mntB] + A6B45_04565 [mntC] (relation type not given)
- D-Glucose/D-Mannose is linked to A6B45_05515 [msmX] (relation type not given)
- Adenosine/Inosine/Uridine is linked to the complex of A6B45_03355 [bmpA]/A6B45_02110 [bmpA] + A6B45_00365 [nupC] + A6B45_00355 [nupA] + A6B45_00360 [nupB] (relation type not given)
- Biotin is linked to A6B45_01400 [bioY]/A6B45_02500 [bioY] (relation type not given)
- Biotin is linked to the complex of A6B45_01020 [ecfT] group (A6B45_01020 [ecfT], A6B45_03710 [ecfT], A6B45_07330 [ecfT], A6B45_09525 [ecfT]) + cbiO + A6B45_01400 [bioY]/A6B45_02500 [bioY] + A6B45_01015 [ecfA2] (relation type not given)
- sn-Glycerol 3-phosphate is linked to the complex of A6B45_06185 [ugpC] + A6B45_06175 [ugpE] + A6B45_06180 [ugpA] + A6B45_06170 [ugpB] (relation type not given)

Genes:
- A6B45_05480: nitrate ABC transporter substrate-binding protein [K15553]
- A6B45_05490: ABC transporter permease [K15554]
- A6B45_05485: sulfonate ABC transporter ATP-binding protein [K15555; EC 7.6.2.14]
- A6B45_00855: spermidine/putrescine ABC transporter substrate-binding protein [K11069]
- A6B45_00850: spermidine/putrescine ABC transporter permease [K11070]
- A6B45_00845: spermidine/putrescine ABC transporter permease [K11071]
- A6B45_00840: spermidine/putrescine ABC transporter ATP-binding protein [K11072; EC 7.6.2.11]
- A6B45_01725: glycine/betaine ABC transporter permease [K02001]
- A6B45_01720: glycine betaine/L-proline ABC transporter ATP-binding protein [K02000; EC 7.6.2.9]
- A6B45_05515: ABC transporter ATP-binding protein [K10112; EC 7.5.2.-]
- A6B45_03355: BMP family ABC transporter substrate-binding protein [K07335]
- A6B45_02110: BMP family ABC transporter substrate-binding protein [K07335]
- A6B45_00360: ABC transporter permease [K23535]
- A6B45_00365: sugar ABC transporter permease [K23536]
- A6B45_00355: heme ABC transporter ATP-binding protein [K23537]
- A6B45_06170: glycerol-3-phosphate ABC transporter substrate-binding protein [K05813]
- A6B45_06180: glycerol-3-phosphate ABC transporter permease [K05814]
- A6B45_06175: glycerol-3-phosphate ABC transporter permease [K05815]
- A6B45_06185: sugar ABC transporter ATP-binding protein [K05816; EC 7.6.2.10]
- A6B45_02845: phosphate ABC transporter substrate-binding protein [K02040]
- A6B45_02855: phosphate ABC transporter substrate-binding protein [K02040]
- A6B45_02860: phosphate ABC transporter permease subunit PstC [K02037]
- A6B45_02865: phosphate ABC transporter, permease protein PstA [K02038]
- A6B45_02870: phosphate ABC transporter ATP-binding protein [K02036; EC 7.3.2.1]
- A6B45_02875: phosphate ABC transporter ATP-binding protein [K02036; EC 7.3.2.1]
- A6B45_08985: phosphonate ABC transporter substrate-binding protein [K02044]
- A6B45_08970: phosphonate ABC transporter, permease protein PhnE [K02042]
- A6B45_08975: phosphonate ABC transporter, permease protein PhnE [K02042]
- A6B45_08980: phosphonate ABC transporter ATP-binding protein [K02041; EC 7.3.2.2]
- A6B45_02115: glutamine ABC transporter substrate-binding protein [K10036]
- A6B45_02125: glutamine ABC transporter substrate-binding protein [K10036]
- A6B45_02120: peptide ABC transporter ATP-binding protein [K10038; EC 7.4.2.1]
- A6B45_09335: glutamine ABC transporter substrate-binding protein [K10039]
- A6B45_09325: glutamine ABC transporter permease [K10040]
- A6B45_09330: glutamine ABC transporter permease [K10040]
- A6B45_09340: amino acid ABC transporter ATP-binding protein [K10041; EC 7.4.2.1]
- glnQ (A6B45_01805): glutamine ABC transporter ATP-binding protein [K10010; EC 7.4.2.1]
- A6B45_00570: amino acid ABC transporter substrate-binding protein [K16957]
- A6B45_01780: amino acid ABC transporter substrate-binding protein [K16957]
- A6B45_00575: amino acid ABC transporter permease [K16958]
- A6B45_01775: amino acid ABC transporter permease [K16958]
- A6B45_00580: amino acid ABC transporter permease [K16959]
- A6B45_01785: amino acid ABC transporter permease [K16959]
- A6B45_00585: amino acid ABC transporter ATP-binding protein [K16960; EC 7.4.2.1]
- A6B45_01790: amino acid ABC transporter ATP-binding protein [K16960; EC 7.4.2.1]
- A6B45_03170: ABC transporter permease [K17077]
- glnQ (A6B45_03045): glutamine ABC transporter ATP-binding protein [K23060; EC 7.4.2.1]
- A6B45_02320: branched-chain amino acid ABC transporter substrate-binding protein [K01999]
- A6B45_02325: ABC transporter permease [K01997]
- A6B45_02330: branched-chain amino acid ABC transporter permease [K01998]
- A6B45_02335: ABC transporter ATP-binding protein [K01995]
- A6B45_02340: ABC transporter ATP-binding protein [K01996]
- A6B45_00500: ABC transporter substrate-binding protein [K02073]
- A6B45_02075: ABC transporter substrate-binding protein [K02073]
- A6B45_02080: ABC transporter substrate-binding protein [K02073]
- A6B45_02060: methionine ABC transporter permease [K02072]
- A6B45_02065: methionine ABC transporter ATP-binding protein [K02071]
- A6B45_01650: ABC transporter substrate-binding protein [K15580]
- A6B45_08895: hypothetical protein [K15580]
- A6B45_09320: ABC transporter substrate-binding protein [K15580]
- A6B45_08630: peptide ABC transpoter substrate-binding protein [K15580]
- A6B45_09315: peptide ABC transporter permease [K15581]
- A6B45_09310: peptide ABC transporter permease [K15582]
- A6B45_09305: peptide ABC transporter ATP-binding protein [K15583]
- A6B45_09300: peptide ABC transporter substrate-binding protein [K10823]
- A6B45_04565: manganese ABC transporter substrate-binding protein [K19975]
- A6B45_04560: hypothetical protein [K19976]
- A6B45_04555: manganese ABC transporter ATP-binding protein [K19973; EC 7.2.2.5]
- A6B45_01400: BioY family transporter [K03523]
- A6B45_02500: biotin biosynthesis protein BioY [K03523]
- A6B45_01020: cobalt ABC transporter ATP-binding protein [K16785]
- A6B45_03710: cobalt ABC transporter permease [K16785]
- A6B45_07330: cobalt ABC transporter permease [K16785]
- A6B45_09525: hypothetical protein [K16785]
- cbiO (A6B45_01010): energy-coupling factor transporter ATPase [K16786; EC 7.-.-.-]
- A6B45_01015: energy-coupling factor transporter ATPase [K16787; EC 7.-.-.-]
- A6B45_04655: hypothetical protein [K09692]
- A6B45_04055: peptide ABC transporter permease [K19084]
- A6B45_04050: bacteriocin ABC transporter ATP-binding protein [K19083]
- A6B45_00260: hypothetical protein [K16919]
- A6B45_00255: ABC transporter ATP-binding protein [K16921]
- A6B45_09350: multidrug ABC transporter permease/ATP-binding protein [K18889]
- A6B45_09345: multidrug ABC transporter ATP-binding protein [K18890]
- A6B45_01860: multidrug ABC transporter ATP-binding protein [K18891]
- A6B45_01865: multidrug ABC transporter permease [K18892]
- A6B45_00405: peptide ABC transporter ATP-binding protein [K20344]
- A6B45_02735: amino acid ABC transporter ATP-binding protein [K16012]
- A6B45_02730: thiol reductant ABC exporter subunit CydD [K16013]
